A KEGG organism pathway
Organism: Metarhizium brunneum (Eukaryotes > Fungi > Ascomycetes > Sordariomycetes)
Genes are placed on KEGG's reference pathway by orthology. The organism may not use every step.

## Genes
CDC34 (26244556): ubiquitin-conjugating enzyme E2 R [K02207; EC 2.3.2.23]
crp-79 (26239207): ubiquitin-large subunit ribosomal protein L40e [K02927]
RS27A (26240381): ubiquitin-small subunit ribosomal protein S27Ae [K02977]
scon-3_0 (26238644): S-phase kinase-associated protein 1 [K03094]
scon-3_1 (90968151): S-phase kinase-associated protein 1 [K03094]
UBA1 (26238059): ubiquitin-activating enzyme E1 [K03178; EC 6.2.1.45]
culA (26237528): cullin 1 [K03347]
bimE (26240331): anaphase-promoting complex subunit 1 [K03348]
ANAPC2 (26240803): anaphase-promoting complex subunit 2 [K03349]
bimA (26244983): anaphase-promoting complex subunit 3 [K03350]
cut20 (26244845): anaphase-promoting complex subunit 4 [K03351]
apc5 (26245466): anaphase-promoting complex subunit 5 [K03352]
cut9 (26244622): anaphase-promoting complex subunit 6 [K03353]
cut23 (26245056): anaphase-promoting complex subunit 8 [K03355]
APC10 (26241911): anaphase-promoting complex subunit 10 [K03357]
apc11 (90967809): anaphase-promoting complex subunit 11 [K03358]
grrA (26242276): F-box and leucine-rich repeat protein GRR1 [K03360]
CDC4 (26239525): F-box and WD-40 domain protein CDC4 [K03361]
Fbxw7 (26244860): F-box and WD-40 domain protein CDC4 [K03361]
Btrc (26238301): F-box and WD-40 domain protein 1/11 [K03362]
fbxw1 (26238961): F-box and WD-40 domain protein 1/11 [K03362]
slp1 (26242929): cell division cycle 20, cofactor of APC complex [K03363]
Fzr1 (26244756): cell division cycle 20-like protein 1, cofactor of APC complex [K03364]
rbx1 (90967816): E3 ubiquitin-protein ligase RBX1 [K03868; EC 2.3.2.32]
CUL3 (26240456): cullin 3 [K03869]
elc1 (26242388): elongin-C [K03872]
UBC6 (26239973): ubiquitin-conjugating enzyme E2 J2 [K04554; EC 2.3.2.23]
ubc7 (26237952): ubiquitin-conjugating enzyme E2 G2 [K04555; EC 2.3.2.23]
ubc1 (26242024): ubiquitin-conjugating enzyme (huntingtin interacting protein 2) [K04649; EC 2.3.2.23]
pli1 (26242716): E3 SUMO-protein ligase PIAS1 [K04706; EC 2.3.2.-]
ubc11 (26242722): ubiquitin-conjugating enzyme E2 C [K06688; EC 2.3.2.23]
UBC1 (26242188): ubiquitin-conjugating enzyme E2 D [K06689; EC 2.3.2.23]
ubi4 (26239734): ubiquitin B/C [K08770]
Stub1 (26238067): STIP1 homology and U-box containing protein 1 [K09561; EC 2.3.2.27]
G6M90_00g017440 (26238230): F-box and WD-40 domain protein MET30 [K10259]
ckn1 (26241607): DNA excision repair protein ERCC-8 [K10570]
UBC2 (26237665): ubiquitin-conjugating enzyme E2 A [K10573; EC 2.3.2.23]
ubc15 (26237544): ubiquitin-conjugating enzyme E2 G1 [K10575; EC 2.3.2.23]
ubc8 (90967646): ubiquitin-conjugating enzyme E2 H [K10576; EC 2.3.2.23]
hus5 (26238875): ubiquitin-conjugating enzyme E2 I [K10577]
UBE2J1 (26241194): ubiquitin-conjugating enzyme E2 J1 [K10578; EC 2.3.2.23]
UBC12 (26241519): ubiquitin-conjugating enzyme E2 M [K10579; EC 2.3.2.34]
UBC35 (26243022): ubiquitin-conjugating enzyme E2 N [K10580; EC 2.3.2.23]
ube2z (26240862): ubiquitin-conjugating enzyme E2 Z [K10585; EC 2.3.2.23]
G6M90_00g038850 (26239804): ubiquitin-protein ligase E3 C [K10589; EC 2.3.2.26]
G6M90_00g036260 (26239582): E3 ubiquitin-protein ligase TRIP12 [K10590; EC 2.3.2.26]
RSP5_1 (26245691): E3 ubiquitin-protein ligase NEDD4 [K10591; EC 2.3.2.26]
G6M90_00g034830 (26239441): E3 ubiquitin-protein ligase HUWE1 [K10592; EC 2.3.2.26]
ufd2 (26244071): ubiquitin conjugation factor E4 B [K10597; EC 2.3.2.27]
CYP8 (26244807): peptidyl-prolyl cis-trans isomerase-like 2 [K10598; EC 5.2.1.8]
PRP19 (26240022): pre-mRNA-processing factor 19 [K10599; EC 2.3.2.27]
sip3 (26244734): E3 ubiquitin-protein ligase synoviolin [K10601; EC 2.3.2.27]
CUL4A (26244952): cullin 4 [K10609]
DBB1 (26237871): DNA damage-binding protein 1 [K10610]
AOS1 (26244909): ubiquitin-like 1-activating enzyme E1 A [K10684; EC 6.2.1.45]
uba2 (26241951): ubiquitin-like 1-activating enzyme E1 B [K10685; EC 6.2.1.45]
UBA3 (26240479): NEDD8-activating enzyme E1 [K10686; EC 6.2.1.64]
G6M90_00g012750 (26238692): ubiquitin-conjugating enzyme E2 W [K10688; EC 2.3.2.23, 2.3.2.25]

This pathway is Ubiquitin mediated proteolysis - Metarhizium brunneum.
KEGG pathway mbrn04120
Class: Genetic Information Processing > Folding, sorting and degradation
